Organism: Chenopodium quinoa
Source: MapMan bin assignment (MapMan store resource 546)

Genes assigned to this bin (30):
aur62022713-ra, aur62019881-ra, aur62008229-ra, aur62034815-ra, aur62034816-ra, aur62005678-ra, aur62036636-ra, aur62013611-ra, aur62032012-ra, aur62006148-ra, aur62019341-ra, aur62026792-ra, aur62022657-ra, aur62019664-ra, aur62029552-ra, aur62014003-ra, aur62021497-ra, aur62000659-ra, aur62029550-ra, aur62013480-ra, aur62019880-ra, aur62013947-ra, aur62000743-ra, aur62007017-ra, aur62034634-ra,
aur62004237-ra, aur62005221-ra, aur62028877-ra, aur62018089-ra, aur62005295-ra

MapMan bin: Solute transport > carrier-mediated transport > TOC superfamily > sugar efflux transporter (SWEET)
Identifier: 24.2.6.1
Parent bin: Solute transport > carrier-mediated transport > TOC superfamily
